Terpenoid backbone biosynthesis - Thermoproteus uzoniensis
KEGG pathway tuz00900
Organism: Thermoproteus uzoniensis (Prokaryotes > Archaea > Thermoproteota > Thermoproteus)
Projected from a reference pathway through KEGG orthologs, so not all of it need apply to this organism.
Class: Metabolism > Metabolism of terpenoids and polyketides

[C5 isoprenoid biosynthesis, mevalonate pathway, archaea (module M00849, complete in this genome)]
1. Acetyl-CoA <=> Acetoacetyl-CoA. 2 Acetyl-CoA <=> CoA + Acetoacetyl-CoA (R00238, EC 2.3.1.9). Catalysed by acetyl-CoA C-acetyltransferase: TUZN_0209, TUZN_0210, TUZN_0403, TUZN_0941, TUZN_1175, TUZN_0696.
2. Acetoacetyl-CoA + Acetyl-CoA => (S)-3-Hydroxy-3-methylglutaryl-CoA. (S)-3-Hydroxy-3-methylglutaryl-CoA + CoA <=> Acetyl-CoA + H2O + Acetoacetyl-CoA (R01978, EC 2.3.3.10). Catalysed by hydroxymethylglutaryl-CoA synthase: TUZN_1173.
3. (S)-3-Hydroxy-3-methylglutaryl-CoA => (R)-Mevalonate. (R)-Mevalonate + CoA + 2 NADP+ <=> (S)-3-Hydroxy-3-methylglutaryl-CoA + 2 NADPH + 2 H+ (R02082, EC 1.1.1.34). Catalysed by hydroxymethylglutaryl-CoA reductase (NADPH): TUZN_1176.
4. (R)-Mevalonate => (R)-5-Phosphomevalonate. ATP + (R)-Mevalonate <=> ADP + (R)-5-Phosphomevalonate (R02245, EC 2.7.1.36). Catalysed by mevalonate kinase: TUZN_1685.
5. (R)-5-Phosphomevalonate => trans-Anhydromevalonate 5-phosphate. (R)-5-Phosphomevalonate <=> trans-Anhydromevalonate 5-phosphate + H2O (R12894, EC 4.2.1.182). Catalysed by phosphomecalonate degydratase small subunit: TUZN_1949; phosphomecalonate degydratase large subunit: TUZN_1948.
6. trans-Anhydromevalonate 5-phosphate => Isopentenyl phosphate. trans-Anhydromevalonate 5-phosphate <=> Isopentenyl phosphate + CO2 (R12895, EC 4.1.1.126). Catalysed by flavin prenyltransferase: TUZN_0735; anhydromevalonate phosphate decarboxylase: TUZN_1947.
7. From the product of step 3: (R)-Mevalonate => (R)-Mevalonate 3-phosphate. Reaction R10779. No gene is listed for this step.
8. (R)-Mevalonate 3-phosphate => (R)-Mevalonate 3,5-bisphosphate. Reaction R10780. No gene is listed for this step.
9. (R)-Mevalonate 3,5-bisphosphate => Isopentenyl phosphate. Reaction R10781. No gene is listed for this step.
10. Isopentenyl phosphate => Isopentenyl diphosphate. ATP + Isopentenyl phosphate <=> ADP + Isopentenyl diphosphate (R10093, EC 2.7.4.26). Catalysed by isopentenyl phosphate kinase: TUZN_1437.
11. Isopentenyl diphosphate <=> Dimethylallyl diphosphate (R01123, EC 5.3.3.2). Catalysed by isopentenyl-diphosphate Delta-isomerase: TUZN_1596.

[C10-C20 isoprenoid biosynthesis, bacteria (module M00364, complete in this genome)]
1. Dimethylallyl diphosphate + Isopentenyl diphosphate => Geranyl diphosphate. Dimethylallyl diphosphate + Isopentenyl diphosphate <=> Diphosphate + Geranyl diphosphate (R01658, EC 2.5.1.1). Catalysed by geranylgeranyl diphosphate synthase, type I: TUZN_1438.
2. Geranyl diphosphate + Isopentenyl diphosphate => trans,trans-Farnesyl diphosphate. Geranyl diphosphate + Isopentenyl diphosphate <=> Diphosphate + trans,trans-Farnesyl diphosphate (R02003, EC 2.5.1.10). Catalysed by geranylgeranyl diphosphate synthase, type I: TUZN_1438.
3. trans,trans-Farnesyl diphosphate + Isopentenyl diphosphate => Geranylgeranyl diphosphate. trans,trans-Farnesyl diphosphate + Isopentenyl diphosphate <=> Diphosphate + Geranylgeranyl diphosphate (R02061, EC 2.5.1.29). Catalysed by geranylgeranyl diphosphate synthase, type I: TUZN_1438.

[Further reactions]
- Geranylgeranyl diphosphate => tritrans,heptacis-Undecaprenyl diphosphate. Geranylgeranyl diphosphate + 7 Isopentenyl diphosphate <=> 7 Diphosphate + tritrans,heptacis-Undecaprenyl diphosphate (R09730, EC 2.5.1.89). Catalysed by tritrans,polycis-undecaprenyl-diphosphate synthase [geranylgeranyl-diphosphate specific]: TUZN_0298.

[Modules complete in this genome]
- C10-C20 isoprenoid biosynthesis, bacteria (M00364)
- C10-C20 isoprenoid biosynthesis, archaea (M00365)
- C5 isoprenoid biosynthesis, mevalonate pathway, archaea (M00849)
